NADH dehydrogenase in Bradymonas sediminis FA350

Genome GCF_003258315.1 (Other_Proteobacteria); 14 of 15 orthologous groups present.

- NuoB, NADH:ubiquinone oxidoreductase 20 kD subunit (chain B) or related Fe-S oxidoreductase (COG0377; EC 7.1.1.2): DN745_RS09045 (WP_111334143.1, 184 aa)
  a ubiquinone + NADH + 5 H(+)(in) = a ubiquinol + NAD(+) + 4 H(+)(out)
- NuoD, NADH:ubiquinone oxidoreductase 49 kD subunit (chain D) (COG0649; EC 7.1.1.2): DN745_RS09055 (WP_204355127.1, 408 aa)
  a ubiquinone + NADH + 5 H(+)(in) = a ubiquinol + NAD(+) + 4 H(+)(out)
- NuoK, NADH:ubiquinone oxidoreductase subunit 11 or 4L (chain K) (COG0713; EC 7.1.1.2): DN745_RS09945 (WP_111334466.1, 103 aa)
  a ubiquinone + NADH + 5 H(+)(in) = a ubiquinol + NAD(+) + 4 H(+)(out)
- NuoA, NADH:ubiquinone oxidoreductase subunit 3 (chain A) (COG0838; EC 7.1.1.2): DN745_RS09040 (WP_111334141.1, 125 aa)
  a ubiquinone + NADH + 5 H(+)(in) = a ubiquinol + NAD(+) + 4 H(+)(out)
- NuoJ, NADH:ubiquinone oxidoreductase subunit 6 (chain J) (COG0839; EC 7.1.1.2): DN745_RS09950 (WP_111334468.1, 279 aa)
  a ubiquinone + NADH + 5 H(+)(in) = a ubiquinol + NAD(+) + 4 H(+)(out)
- NuoC, NADH:ubiquinone oxidoreductase 27 kD subunit (chain C) (COG0852; EC 7.1.1.2): DN745_RS09050 (WP_111337602.1, 183 aa)
  a ubiquinone + NADH + 5 H(+)(in) = a ubiquinol + NAD(+) + 4 H(+)(out)
- NuoH, NADH:ubiquinone oxidoreductase subunit 1 (chain H) (COG1005; EC 7.1.1.2): DN745_RS09065 (WP_111334147.1, 379 aa)
  a ubiquinone + NADH + 5 H(+)(in) = a ubiquinol + NAD(+) + 4 H(+)(out)
- NuoN, NADH:ubiquinone oxidoreductase subunit 2 (chain N) (COG1007; EC 7.1.1.2): DN745_RS09930 (WP_111334460.1, 555 aa)
  a ubiquinone + NADH + 5 H(+)(in) = a ubiquinol + NAD(+) + 4 H(+)(out)
- NuoM, NADH:ubiquinone oxidoreductase subunit 4 (chain M) (COG1008; EC 7.1.1.2): DN745_RS09935 (WP_162687583.1, 595 aa)
  a ubiquinone + NADH + 5 H(+)(in) = a ubiquinol + NAD(+) + 4 H(+)(out)
- NuoL, Membrane H+-translocase/NADH:ubiquinone oxidoreductase subunit 5 (chain L)/Multisubunit Na+/H+ antiporter, MnhA subunit (COG1009; EC 7.1.1.2): DN745_RS09940 (WP_111334464.1, 715 aa)
  a ubiquinone + NADH + 5 H(+)(in) = a ubiquinol + NAD(+) + 4 H(+)(out)
- NuoG, NADH dehydrogenase/NADH:ubiquinone oxidoreductase 75 kD subunit (chain G) (COG1034; EC 7.1.1.2): DN745_RS09060 (WP_162687560.1, 537 aa)
  a ubiquinone + NADH + 5 H(+)(in) = a ubiquinol + NAD(+) + 4 H(+)(out)
- NuoI, Formate hydrogenlyase subunit 6/NADH:ubiquinone oxidoreductase 23 kD subunit (chain I) (COG1143; EC 7.1.1.2): DN745_RS09070 (WP_111334149.1, 178 aa)
  a ubiquinone + NADH + 5 H(+)(in) = a ubiquinol + NAD(+) + 4 H(+)(out)
- NuoF, NADH:ubiquinone oxidoreductase, NADH-binding 51 kD subunit (chain F) (COG1894; EC 7.1.1.2): DN745_RS09955 (WP_111334470.1, 434 aa)
  a ubiquinone + NADH + 5 H(+)(in) = a ubiquinol + NAD(+) + 4 H(+)(out)
- NuoE, NADH:ubiquinone oxidoreductase 24 kD subunit (chain E) (COG1905; EC 7.1.1.2): DN745_RS09960 (WP_111334472.1, 175 aa)
  a ubiquinone + NADH + 5 H(+)(in) = a ubiquinol + NAD(+) + 4 H(+)(out)
Not found in this genome: NDUFA12 (COG3761)
